EMBL GEMs Ornithinibacillus californiensis DSM 16628: Nucleotides and nucleic acids
Organism: Ornithinibacillus californiensis DSM 16628
9 reactions and 7 genes.
The model file names no subsystems; reactions are grouped by the subsystem or pathway that their identifiers have in BiGG, VMH, KEGG or MetaCyc, so a group may be only a fragment of its pathway.

1. Deoxycytidine kinase (ADADir), EC 2.7.1.145, 2.7.1.213, 2.7.1.74
   ATP + Deoxycytidine -> ADP + DCMP + H+  (cytosol)
   Genes: WP_047983426.1

2. Deoxyinosine kinase (DINSK)
   ATP + Deoxyinosine -> ADP + DIMP  (cytosol)
   Genes: WP_047983425.1

3. NAD kinase  GTP (NADK1), EC 2.7.1.23
   GTP + NAD+ -> GDP + H+ + NADP+  (cytosol)
   Genes: WP_047985910.1

4. NAD kinase  dATP (NADK2), EC 2.7.1.23
   DATP + NAD+ -> DADP + H+ + NADP+  (cytosol)
   Genes: WP_047985910.1

5. NAD kinase  dGTP (NADK3), EC 2.7.1.23
   DGTP + NAD+ -> DGDP + H+ + NADP+  (cytosol)
   Genes: WP_047985910.1

6. NAD kinase  dCTP (NADK4), EC 2.7.1.23
   DCTP + NAD+ -> DCDP + H+ + NADP+  (cytosol)
   Genes: WP_047985910.1

7. NAD kinase  dTTP (NADK5), EC 2.7.1.23
   DTTP + NAD+ -> DTDP + H+ + NADP+  (cytosol)
   Genes: WP_047985910.1

8. Phosphoribosylformylglycinamidine synthase (PRFGS_1), EC 6.3.5.3
   ATP + N2-Formyl-N1-(5-phospho-D-ribosyl)glycinamide + L-Glutamine + H2O -> ADP + 2-(Formamido)-N1-(5-phospho-D-ribosyl)acetamidine + L-Glutamate + 2 H+ + Phosphate  (cytosol)
   Genes: WP_047983112.1 and WP_047983113.1 and WP_047983114.1

9. Phosphoribosylaminoimidazole synthetase (PRAIS_1), EC 6.3.3.1
   ATP + 2-(Formamido)-N1-(5-phospho-D-ribosyl)acetamidine -> ADP + 5-amino-1-(5-phospho-D-ribosyl)imidazole + H+ + Phosphate  (cytosol)
   Genes: WP_047983116.1